Organism: Blastococcus xanthinilyticus. Proteins placed by automatic annotation (unreviewed entries).

Member: glucose-1-phosphate adenylyltransferase (EC 2.7.7.27). Genes: glgC (BD833_108102, A0A5S5CSL1)
  alpha-D-glucose 1-phosphate + ATP + H(+) = ADP-alpha-D-glucose + diphosphate [RHEA:12120]
Member: maltokinase (EC 2.7.1.175). Genes: BD833_11172 (A0A5S5CQ14)
  D-maltose + ATP = alpha-maltose 1-phosphate + ADP + H(+) [RHEA:31915]
Other members. Genes: glgB (BD833_11171, A0A5S5CQ37)

Pathway: glycogen biosynthesis (glycan biosynthesis) in Blastococcus xanthinilyticus.
